One subsystem of AGORA2 Klebsiella oxytoca JKo3, a genome-scale metabolic model of Klebsiella oxytoca JKo3, version 2.01: 190 reactions and 31 genes (part 2 of 2).
Reactions are grouped by the subsystem they have in other AGORA2 strains.

98. anteisoheptadecanoyl-glycerol-3-phosphate O-acyltransferase, EC 2.3.1.15
   fa12coa,Anteiso-C17:0 CoA Anteisoheptadecanoyl-CoA + Glycerol 3-phosphate -> 1-anteisoheptadecanoyl-sn-glycerol 3-phosphate (14-methyl-hexadecanoyl, anteiso-C17) + Coenzyme A  (cytoplasm)
   Genes: Klebsiella_oxytoca_JKo3__.RAST.CDS.281 or (Klebsiella_oxytoca_JKo3__.RAST.CDS.5038 and Klebsiella_oxytoca_JKo3__.RAST.CDS.2172)

99. anteisoheptadecanoyl-1-acylglycerol-3-phosphate O-acyltransferase, EC 2.3.1.51
   1-anteisoheptadecanoyl-sn-glycerol 3-phosphate (14-methyl-hexadecanoyl, anteiso-C17) + fa12coa,Anteiso-C17:0 CoA Anteisoheptadecanoyl-CoA -> Coenzyme A + 1,2-dianteisoheptadecanoyl-sn-glycerol 3-phosphate (14-methyl-hexadecanoyl, anteiso-C17)  (cytoplasm)
   Genes: Klebsiella_oxytoca_JKo3__.RAST.CDS.5004

100. anteisoheptadecanoyl-phosphatidate cytidylyltransferase, EC 2.7.7.41
   CTP + proton + 1,2-dianteisoheptadecanoyl-sn-glycerol 3-phosphate (14-methyl-hexadecanoyl, anteiso-C17) -> CDP-1,2-dianteisoheptadecanoylglycerol (14-methyl-hexadecanoyl, anteiso-C17) + Diphosphate  (cytoplasm)
   Genes: Klebsiella_oxytoca_JKo3__.RAST.CDS.957

101. anteisoheptadecanoyl-CDPdiacylglycerolsn-glycerol-3-phosphate 3-phosphatidyltransferase, EC 2.7.8.5
   CDP-1,2-dianteisoheptadecanoylglycerol (14-methyl-hexadecanoyl, anteiso-C17) + Glycerol 3-phosphate -> CMP + proton + Phosphatidylglycerophosphate (14-methyl-hexadecanoyl, anteiso-C17)  (cytoplasm)
   Genes: Klebsiella_oxytoca_JKo3__.RAST.CDS.3724

102. anteisoheptadecanoyl-Phosphatidylglycerophosphate phosphohydrolase, EC 3.1.3.27
   Water + Phosphatidylglycerophosphate (14-methyl-hexadecanoyl, anteiso-C17) -> Phosphatidylglycerol (14-methyl-hexadecanoyl, anteiso-C17) + hydrogenphosphate  (cytoplasm)
   Genes: Klebsiella_oxytoca_JKo3__.RAST.CDS.1233 or Klebsiella_oxytoca_JKo3__.RAST.CDS.2351

103. anteisoheptadecanoyl-CDPdiacylglycerol-serine O-phosphatidyltransferase, EC 2.7.8.8
   CDP-1,2-dianteisoheptadecanoylglycerol (14-methyl-hexadecanoyl, anteiso-C17) + L-serine -> CMP + proton + Phosphatidylserine (14-methyl-hexadecanoyl, anteiso-C17)  (cytoplasm)
   Genes: Klebsiella_oxytoca_JKo3__.RAST.CDS.4448

104. anteisoheptadecanoyl-phosphatidylserine decarboxylase, EC 4.1.1.65
   proton + Phosphatidylserine (14-methyl-hexadecanoyl, anteiso-C17) -> Carbon dioxide + Phosphatidylethanolamine (14-methyl-hexadecanoyl, anteiso-C17)  (cytoplasm)
   Genes: Klebsiella_oxytoca_JKo3__.RAST.CDS.405

105. isotetradecanoyl-glycerol-3-phosphate O-acyltransferase, EC 2.3.1.15
   Glycerol 3-phosphate + proton + fa1coa,Iso-C14:0 CoA Isotetradecanoyl-CoA -> 1-isotetradecanoyl-sn-glycerol 3-phosphate (12-methyl-tridecanoyl, iso-C14) + Coenzyme A  (cytoplasm)
   Genes: Klebsiella_oxytoca_JKo3__.RAST.CDS.281 or (Klebsiella_oxytoca_JKo3__.RAST.CDS.5038 and Klebsiella_oxytoca_JKo3__.RAST.CDS.2172)

106. isotetradecanoyl-1-acylglycerol-3-phosphate O-acyltransferase, EC 2.3.1.51
   1-isotetradecanoyl-sn-glycerol 3-phosphate (12-methyl-tridecanoyl, iso-C14) + fa1coa,Iso-C14:0 CoA Isotetradecanoyl-CoA -> Coenzyme A + proton + 1,2-diisotetradecanoyl-sn-glycerol 3-phosphate (12-methyl-tridecanoyl, iso-C14)  (cytoplasm)
   Genes: Klebsiella_oxytoca_JKo3__.RAST.CDS.5004

107. isotetradecanoyl-phosphatidate cytidylyltransferase, EC 2.7.7.41
   CTP + proton + 1,2-diisotetradecanoyl-sn-glycerol 3-phosphate (12-methyl-tridecanoyl, iso-C14) -> CDP-1,2-diisotetradecanoylglycerol (12-methyl-tridecanoyl, iso-C14) + Diphosphate  (cytoplasm)
   Genes: Klebsiella_oxytoca_JKo3__.RAST.CDS.957

108. isotetradecanoyl-CDPdiacylglycerolsn-glycerol-3-phosphate 3-phosphatidyltransferase, EC 2.7.8.5
   CDP-1,2-diisotetradecanoylglycerol (12-methyl-tridecanoyl, iso-C14) + Glycerol 3-phosphate -> CMP + proton + Phosphatidylglycerophosphate (12-methyltridecanoyl, iso-C14)  (cytoplasm)
   Genes: Klebsiella_oxytoca_JKo3__.RAST.CDS.3724

109. isotetradecanoyl-Phosphatidylglycerophosphate phosphohydrolase, EC 3.1.3.27
   Water + Phosphatidylglycerophosphate (12-methyltridecanoyl, iso-C14) -> Phosphatidylglycerol (12-methyltridecanoyl, iso-C14) + hydrogenphosphate  (cytoplasm)
   Genes: Klebsiella_oxytoca_JKo3__.RAST.CDS.1233 or Klebsiella_oxytoca_JKo3__.RAST.CDS.2351

110. isotetradecanoyl-CDPdiacylglycerol-serine O-phosphatidyltransferase, EC 2.7.8.8
   CDP-1,2-diisotetradecanoylglycerol (12-methyl-tridecanoyl, iso-C14) + L-serine -> CMP + proton + Phosphatidylserine (12-methyl-tridecanoyl, iso-C14)  (cytoplasm)
   Genes: Klebsiella_oxytoca_JKo3__.RAST.CDS.4448

111. isotetradecanoyl-phosphatidylserine decarboxylase, EC 4.1.1.65
   proton + Phosphatidylserine (12-methyl-tridecanoyl, iso-C14) -> Carbon dioxide + Phosphatidylethanolamine (12-methyl-tridecanoyl, iso-C14)  (cytoplasm)
   Genes: Klebsiella_oxytoca_JKo3__.RAST.CDS.405

112. isopentadecanoyl-glycerol-3-phosphate O-acyltransferase, EC 2.3.1.15
   Glycerol 3-phosphate + proton + fa3coa,Iso-C15:0 CoA Isopentadecanoyl-CoA -> 1-isopentadecanoyl-sn-glycerol 3-phosphate (13-methyl-tetradecanoyl, iso-C15) + Coenzyme A  (cytoplasm)
   Genes: Klebsiella_oxytoca_JKo3__.RAST.CDS.281 or (Klebsiella_oxytoca_JKo3__.RAST.CDS.5038 and Klebsiella_oxytoca_JKo3__.RAST.CDS.2172)

113. isopentadecanoyl-1-acylglycerol-3-phosphate O-acyltransferase, EC 2.3.1.51
   1-isopentadecanoyl-sn-glycerol 3-phosphate (13-methyl-tetradecanoyl, iso-C15) + fa3coa,Iso-C15:0 CoA Isopentadecanoyl-CoA -> Coenzyme A + proton + 1,2-diisopentadecanoyl-sn-glycerol 3-phosphate (13-methyl-tetradecanoyl, iso-C15)  (cytoplasm)
   Genes: Klebsiella_oxytoca_JKo3__.RAST.CDS.5004

114. isopentadecanoyl-phosphatidate cytidylyltransferase, EC 2.7.7.41
   CTP + proton + 1,2-diisopentadecanoyl-sn-glycerol 3-phosphate (13-methyl-tetradecanoyl, iso-C15) -> CDP-1,2-diisopentadecanoylglycerol (13-methyl-tetradecanoyl, iso-C15) + Diphosphate  (cytoplasm)
   Genes: Klebsiella_oxytoca_JKo3__.RAST.CDS.957

115. isopentadecanoyl-CDPdiacylglycerolsn-glycerol-3-phosphate 3-phosphatidyltransferase, EC 2.7.8.5
   CDP-1,2-diisopentadecanoylglycerol (13-methyl-tetradecanoyl, iso-C15) + Glycerol 3-phosphate -> CMP + proton + Phosphatidylglycerophosphate (13-methyltetradecanoyl, iso-C15)  (cytoplasm)
   Genes: Klebsiella_oxytoca_JKo3__.RAST.CDS.3724

116. isopentadecanoyl-Phosphatidylglycerophosphate phosphohydrolase, EC 3.1.3.27
   Water + Phosphatidylglycerophosphate (13-methyltetradecanoyl, iso-C15) -> Phosphatidylglycerol (13-methyltetradecanoyl, iso-C15) + hydrogenphosphate  (cytoplasm)
   Genes: Klebsiella_oxytoca_JKo3__.RAST.CDS.1233 or Klebsiella_oxytoca_JKo3__.RAST.CDS.2351

117. isopentadecanoyl-CDPdiacylglycerol-serine O-phosphatidyltransferase, EC 2.7.8.8
   CDP-1,2-diisopentadecanoylglycerol (13-methyl-tetradecanoyl, iso-C15) + L-serine -> CMP + proton + Phosphatidylserine (13-methyl-tetradecanoyl, iso-C15)  (cytoplasm)
   Genes: Klebsiella_oxytoca_JKo3__.RAST.CDS.4448

118. isopentadecanoyl-phosphatidylserine decarboxylase, EC 4.1.1.65
   proton + Phosphatidylserine (13-methyl-tetradecanoyl, iso-C15) -> Carbon dioxide + Phosphatidylethanolamine (13-methyl-tetradecanoyl, iso-C15)  (cytoplasm)
   Genes: Klebsiella_oxytoca_JKo3__.RAST.CDS.405

119. isohexadecanoyl-glycerol-3-phosphate O-acyltransferase, EC 2.3.1.15
   Glycerol 3-phosphate + proton + fa6coa,Iso-C16:0 CoA Isohexadecanoyl-CoA -> 1-isohexadecanoyl-sn-glycerol 3-phosphate (14-methyl-pentadecanoyl, iso-C16) + Coenzyme A  (cytoplasm)
   Genes: Klebsiella_oxytoca_JKo3__.RAST.CDS.281 or (Klebsiella_oxytoca_JKo3__.RAST.CDS.5038 and Klebsiella_oxytoca_JKo3__.RAST.CDS.2172)

120. isohexadecanoyl-1-acylglycerol-3-phosphate O-acyltransferase, EC 2.3.1.51
   1-isohexadecanoyl-sn-glycerol 3-phosphate (14-methyl-pentadecanoyl, iso-C16) + fa6coa,Iso-C16:0 CoA Isohexadecanoyl-CoA -> Coenzyme A + proton + 1,2-diisohexadecanoyl-sn-glycerol 3-phosphate (14-methyl-pentadecanoyl, iso-C16)  (cytoplasm)
   Genes: Klebsiella_oxytoca_JKo3__.RAST.CDS.5004

121. isohexadecanoyl-phosphatidate cytidylyltransferase, EC 2.7.7.41
   CTP + proton + 1,2-diisohexadecanoyl-sn-glycerol 3-phosphate (14-methyl-pentadecanoyl, iso-C16) -> CDP-1,2-diisohexadecanoylglycerol (14-methyl-pentadecanoyl, iso-C16) + Diphosphate  (cytoplasm)
   Genes: Klebsiella_oxytoca_JKo3__.RAST.CDS.957

122. isohexadecanoyl-CDPdiacylglycerolsn-glycerol-3-phosphate 3-phosphatidyltransferase, EC 2.7.8.5
   CDP-1,2-diisohexadecanoylglycerol (14-methyl-pentadecanoyl, iso-C16) + Glycerol 3-phosphate -> CMP + proton + Phosphatidylglycerophosphate (14-methylpentadecanoyl, iso-C16)  (cytoplasm)
   Genes: Klebsiella_oxytoca_JKo3__.RAST.CDS.3724

123. isohexadecanoyl-Phosphatidylglycerophosphate phosphohydrolase, EC 3.1.3.27
   Water + Phosphatidylglycerophosphate (14-methylpentadecanoyl, iso-C16) -> Phosphatidylglycerol (14-methylpentadecanoyl, iso-C16) + hydrogenphosphate  (cytoplasm)
   Genes: Klebsiella_oxytoca_JKo3__.RAST.CDS.1233 or Klebsiella_oxytoca_JKo3__.RAST.CDS.2351

124. isohexadecanoyl-CDPdiacylglycerol-serine O-phosphatidyltransferase, EC 2.7.8.8
   CDP-1,2-diisohexadecanoylglycerol (14-methyl-pentadecanoyl, iso-C16) + L-serine -> CMP + proton + Phosphatidylserine (14-methyl-pentadecanoyl, iso-C16)  (cytoplasm)
   Genes: Klebsiella_oxytoca_JKo3__.RAST.CDS.4448

125. isohexadecanoyl-phosphatidylserine decarboxylase, EC 4.1.1.65
   proton + Phosphatidylserine (14-methyl-pentadecanoyl, iso-C16) -> Carbon dioxide + Phosphatidylethanolamine (14-methyl-pentadecanoyl, iso-C16)  (cytoplasm)
   Genes: Klebsiella_oxytoca_JKo3__.RAST.CDS.405

126. isoheptadecanoyl-glycerol-3-phosphate O-acyltransferase, EC 2.3.1.15
   Glycerol 3-phosphate + fa11coa, Iso-C17:0 CoA Isoheptadecanoyl-CoA -> 1-isoheptadecanoyl-sn-glycerol 3-phosphate (15-methyl-hexadecanoyl, iso-C17) + Coenzyme A  (cytoplasm)
   Genes: Klebsiella_oxytoca_JKo3__.RAST.CDS.281 or (Klebsiella_oxytoca_JKo3__.RAST.CDS.5038 and Klebsiella_oxytoca_JKo3__.RAST.CDS.2172)

127. isoheptadecanoyl-1-acylglycerol-3-phosphate O-acyltransferase, EC 2.3.1.51
   1-isoheptadecanoyl-sn-glycerol 3-phosphate (15-methyl-hexadecanoyl, iso-C17) + fa11coa, Iso-C17:0 CoA Isoheptadecanoyl-CoA -> Coenzyme A + 1,2-diisoheptadecanoyl-sn-glycerol 3-phosphate (15-methyl-hexadecanoyl, iso-C17)  (cytoplasm)
   Genes: Klebsiella_oxytoca_JKo3__.RAST.CDS.5004

128. isoheptadecanoyl-phosphatidate cytidylyltransferase, EC 2.7.7.41
   CTP + proton + 1,2-diisoheptadecanoyl-sn-glycerol 3-phosphate (15-methyl-hexadecanoyl, iso-C17) -> CDP-1,2-diisoheptadecanoylglycerol (15-methyl-hexadecanoyl, iso-C17) + Diphosphate  (cytoplasm)
   Genes: Klebsiella_oxytoca_JKo3__.RAST.CDS.957

129. isoheptadecanoyl-CDPdiacylglycerolsn-glycerol-3-phosphate 3-phosphatidyltransferase, EC 2.7.8.5
   CDP-1,2-diisoheptadecanoylglycerol (15-methyl-hexadecanoyl, iso-C17) + Glycerol 3-phosphate -> CMP + proton + Phosphatidylglycerophosphate (15-methyl-hexadecanoyl, iso-C17)  (cytoplasm)
   Genes: Klebsiella_oxytoca_JKo3__.RAST.CDS.3724

130. isoheptadecanoyl-Phosphatidylglycerophosphate phosphohydrolase, EC 3.1.3.27
   Water + Phosphatidylglycerophosphate (15-methyl-hexadecanoyl, iso-C17) -> Phosphatidylglycerol (15-methyl-hexadecanoyl, iso-C17) + hydrogenphosphate  (cytoplasm)
   Genes: Klebsiella_oxytoca_JKo3__.RAST.CDS.1233 or Klebsiella_oxytoca_JKo3__.RAST.CDS.2351

131. isoheptadecanoyl-CDPdiacylglycerol-serine O-phosphatidyltransferase, EC 2.7.8.8
   CDP-1,2-diisoheptadecanoylglycerol (15-methyl-hexadecanoyl, iso-C17) + L-serine -> CMP + proton + Phosphatidylserine (15-methyl-hexadecanoyl, iso-C17)  (cytoplasm)
   Genes: Klebsiella_oxytoca_JKo3__.RAST.CDS.4448

132. isoheptadecanoyl-phosphatidylserine decarboxylase, EC 4.1.1.65
   proton + Phosphatidylserine (15-methyl-hexadecanoyl, iso-C17) -> Carbon dioxide + Phosphatidylethanolamine (15-methyl-hexadecanoyl, iso-C17)  (cytoplasm)
   Genes: Klebsiella_oxytoca_JKo3__.RAST.CDS.405

133. glycerol-3-phosphate dehydrogenase (NADP), EC 1.1.1.94
   Glycerol 3-phosphate + Nicotinamide adenine dinucleotide phosphate -> Dihydroxyacetone phosphate + proton + Nicotinamide adenine dinucleotide phosphate - reduced  (cytoplasm)
   Genes: Klebsiella_oxytoca_JKo3__.RAST.CDS.5615

134. glycerol-3-phosphate dehydrogenase (ubiquinone-8), EC 1.1.99.5
   Glycerol 3-phosphate + Ubiquinone-8 -> Dihydroxyacetone phosphate + Ubiquinol-8  (cytoplasm)
   Genes: Klebsiella_oxytoca_JKo3__.RAST.CDS.5404 or (Klebsiella_oxytoca_JKo3__.RAST.CDS.4162 and Klebsiella_oxytoca_JKo3__.RAST.CDS.4163)

135. glycerol-3-phosphate dehydrogenase (menaquinone-8), EC 1.1.99.5
   Glycerol 3-phosphate + Menaquinone 8 -> Dihydroxyacetone phosphate + Menaquinol 8  (cytoplasm)
   Genes: Klebsiella_oxytoca_JKo3__.RAST.CDS.5404 or (Klebsiella_oxytoca_JKo3__.RAST.CDS.4162 and Klebsiella_oxytoca_JKo3__.RAST.CDS.4163)

136. glycerol-3-phosphate dehydrogenase (demethylmenaquinone-8), EC 1.1.99.5
   2-Demethylmenaquinone 8 + Glycerol 3-phosphate -> 2-Demethylmenaquinol 8 + Dihydroxyacetone phosphate  (cytoplasm)
   Genes: Klebsiella_oxytoca_JKo3__.RAST.CDS.5404 or (Klebsiella_oxytoca_JKo3__.RAST.CDS.4163 and Klebsiella_oxytoca_JKo3__.RAST.CDS.4162)

137. glycerol 3 phosphate dehydrogenase FAD irreversible
   Flavin adenine dinucleotide oxidized + Glycerol 3-phosphate -> Dihydroxyacetone phosphate + Flavin adenine dinucleotide reduced  (cytoplasm)
   Genes: Klebsiella_oxytoca_JKo3__.RAST.CDS.4163 or Klebsiella_oxytoca_JKo3__.RAST.CDS.5404 or Klebsiella_oxytoca_JKo3__.RAST.CDS.4162

138. Phosphatidylserine syntase (n-C14:0), EC 2.7.8.8
   CDP-1,2-ditetradecanoylglycerol + L-serine -> CMP + proton + phosphatidylserine (ditetradecanoyl, n-C14:0)  (cytoplasm)
   Genes: Klebsiella_oxytoca_JKo3__.RAST.CDS.4448

139. Phosphatidylserine decarboxylase (n-C14:0), EC 4.1.1.65
   proton + phosphatidylserine (ditetradecanoyl, n-C14:0) -> Carbon dioxide + phosphatidylethanolamine (ditetradecanoyl, n-C14:0)  (cytoplasm)
   Genes: Klebsiella_oxytoca_JKo3__.RAST.CDS.405

140. diacylglycerol kinase (n-C12:0), EC 2.7.1.107
   1,2-Diacyl-sn-glycerol (didodecanoyl, n-C12:0) + ATP -> ADP + proton + 1,2-didodecanoyl-sn-glycerol 3-phosphate  (cytoplasm)
   Genes: Klebsiella_oxytoca_JKo3__.RAST.CDS.282

141. diacylglycerol kinase (n-C14:0), EC 2.7.1.107
   1,2-Diacyl-sn-glycerol (ditetradecanoyl, n-C14:0) + ATP -> ADP + proton + 1,2-ditetradecanoyl-sn-glycerol 3-phosphate  (cytoplasm)
   Genes: Klebsiella_oxytoca_JKo3__.RAST.CDS.282

142. diacylglycerol kinase (n-C14:1), EC 2.7.1.107
   1,2-Diacyl-sn-glycerol (ditetradec-7-enoyl, n-C14:1) + ATP -> ADP + proton + 1,2-ditetradec-7-enoyl-sn-glycerol 3-phosphate  (cytoplasm)
   Genes: Klebsiella_oxytoca_JKo3__.RAST.CDS.282

143. diacylglycerol kinase (n-C16:0), EC 2.7.1.107
   1,2-Diacyl-sn-glycerol (dihexadecanoyl, n-C16:0) + ATP -> ADP + proton + 1,2-dihexadecanoyl-sn-glycerol 3-phosphate  (cytoplasm)
   Genes: Klebsiella_oxytoca_JKo3__.RAST.CDS.282

144. diacylglycerol kinase (n-C16:1), EC 2.7.1.107
   1,2-Diacyl-sn-glycerol (dihexadec-9-enoyl, n-C16:1) + ATP -> ADP + proton + 1,2-dihexadec-9-enoyl-sn-glycerol 3-phosphate  (cytoplasm)
   Genes: Klebsiella_oxytoca_JKo3__.RAST.CDS.282

145. diacylglycerol kinase (n-C18:0), EC 2.7.1.107
   1,2-Diacyl-sn-glycerol (dioctadecanoyl, n-C18:0) + ATP -> ADP + proton + 1,2-dioctadecanoyl-sn-glycerol 3-phosphate  (cytoplasm)
   Genes: Klebsiella_oxytoca_JKo3__.RAST.CDS.282

146. diacylglycerol kinase (n-C18:1), EC 2.7.1.107
   1,2-Diacyl-sn-glycerol (dioctadec-11-enoyl, n-C18:1) + ATP -> ADP + proton + 1,2-dioctadec-11-enoyl-sn-glycerol 3-phosphate  (cytoplasm)
   Genes: Klebsiella_oxytoca_JKo3__.RAST.CDS.282

147. Glycerophosphodiester Phosphodiesterase (Glycerophosphocholine), EC 3.1.4.2, 3.1.4.46
   sn-Glycero-3-phosphocholine + Water -> Choline + Glycerol 3-phosphate + proton  (cytoplasm)
   Genes: Klebsiella_oxytoca_JKo3__.RAST.CDS.1006 or Klebsiella_oxytoca_JKo3__.RAST.CDS.5424

148. anteisoheptadecanoyl-Diacylglycerol kinase, EC 2.7.1.107
   1,2-Dianteisoheptadecanoyl-sn-glycerol + ATP -> ADP + proton + 1,2-dianteisoheptadecanoyl-sn-glycerol 3-phosphate (14-methyl-hexadecanoyl, anteiso-C17)  (cytoplasm)
   Genes: Klebsiella_oxytoca_JKo3__.RAST.CDS.282

149. anteisopentadecanoyl-Diacylglycerol kinase, EC 2.7.1.107
   1,2-Dianteisopentadecanoyl-sn-glycerol + ATP -> ADP + proton + 1,2-dianteisopentadecanoyl-sn-glycerol 3-phosphate (12-methyl-tetradecanoyl, anteiso-C15)  (cytoplasm)
   Genes: Klebsiella_oxytoca_JKo3__.RAST.CDS.282

150. isoheptadecanoyl-Diacylglycerol kinase, EC 2.7.1.107
   1,2-Diisoheptadecanoyl-sn-glycerol + ATP -> ADP + proton + 1,2-diisoheptadecanoyl-sn-glycerol 3-phosphate (15-methyl-hexadecanoyl, iso-C17)  (cytoplasm)
   Genes: Klebsiella_oxytoca_JKo3__.RAST.CDS.282

151. isohexadecanoyl-Diacylglycerol kinase, EC 2.7.1.107
   1,2-Diisohexadecanoyl-sn-glycerol + ATP -> ADP + proton + 1,2-diisohexadecanoyl-sn-glycerol 3-phosphate (14-methyl-pentadecanoyl, iso-C16)  (cytoplasm)
   Genes: Klebsiella_oxytoca_JKo3__.RAST.CDS.282

152. isopentadecanoyl-Diacylglycerol kinase, EC 2.7.1.107
   1,2-Diisopentadecanoyl-sn-glycerol + ATP -> ADP + proton + 1,2-diisopentadecanoyl-sn-glycerol 3-phosphate (13-methyl-tetradecanoyl, iso-C15)  (cytoplasm)
   Genes: Klebsiella_oxytoca_JKo3__.RAST.CDS.282

153. isotetradecanoyl-Diacylglycerol kinase, EC 2.7.1.107
   1,2-Diisotetradecanoyl-sn-glycerol + ATP -> ADP + proton + 1,2-diisotetradecanoyl-sn-glycerol 3-phosphate (12-methyl-tridecanoyl, iso-C14)  (cytoplasm)
   Genes: Klebsiella_oxytoca_JKo3__.RAST.CDS.282

154. Lysophospholipase L1 (2-acylglycerophosphoethanolamine, n-C12:0), EC 3.1.1.5
   1-Acyl-sn-glycero-3-phosphoethanolamine (n-C12:0) + Water -> laurate + sn-Glycero-3-phosphoethanolamine + proton  (cytoplasm)
   Genes: Klebsiella_oxytoca_JKo3__.RAST.CDS.178

155. Glycerophosphodiester phosphodiesterase (Glycerophosphoethanolamine), EC 3.1.4.46
   sn-Glycero-3-phosphoethanolamine + Water -> Ethanolamine + Glycerol 3-phosphate + proton  (cytoplasm)
   Genes: Klebsiella_oxytoca_JKo3__.RAST.CDS.5424 or Klebsiella_oxytoca_JKo3__.RAST.CDS.1006

156. Lysophospholipase L1 (2-acylglycerophosphoethanolamine, n-C14:0), EC 3.1.1.5
   1-Acyl-sn-glycero-3-phosphoethanolamine (n-C14:0) + Water -> sn-Glycero-3-phosphoethanolamine + proton + tetradecanoate (n-C14:0)  (cytoplasm)
   Genes: Klebsiella_oxytoca_JKo3__.RAST.CDS.178

157. Lysophospholipase L1 (2-acylglycerophosphoethanolamine, n-C14:1), EC 3.1.1.5
   1-Acyl-sn-glycero-3-phosphoethanolamine (n-C14:1) + Water -> sn-Glycero-3-phosphoethanolamine + proton + tetradecenoate (n-C14:1)  (cytoplasm)
   Genes: Klebsiella_oxytoca_JKo3__.RAST.CDS.178

158. Lysophospholipase L1 (2-acylglycerophosphoethanolamine, n-C16:0), EC 3.1.1.5
   1-Acyl-sn-glycero-3-phosphoethanolamine (n-C16:0) + Water -> sn-Glycero-3-phosphoethanolamine + proton + Hexadecanoate (n-C16:0)  (cytoplasm)
   Genes: Klebsiella_oxytoca_JKo3__.RAST.CDS.178

159. Lysophospholipase L1 (2-acylglycerophosphoethanolamine, n-C16:1), EC 3.1.1.5
   1-Acyl-sn-glycero-3-phosphoethanolamine (n-C16:1) + Water -> sn-Glycero-3-phosphoethanolamine + proton + Hexadecenoate (n-C16:1)  (cytoplasm)
   Genes: Klebsiella_oxytoca_JKo3__.RAST.CDS.178

160. Lysophospholipase L1 (2-acylglycerophosphoethanolamine, n-C18:0), EC 3.1.1.5
   1-Acyl-sn-glycero-3-phosphoethanolamine (n-C18:0) + Water -> sn-Glycero-3-phosphoethanolamine + proton + octadecanoate (n-C18:0)  (cytoplasm)
   Genes: Klebsiella_oxytoca_JKo3__.RAST.CDS.178

161. Lysophospholipase L1 (2-acylglycerophosphoethanolamine, n-C18:1), EC 3.1.1.5
   1-Acyl-sn-glycero-3-phosphoethanolamine (n-C18:1) + Water -> sn-Glycero-3-phosphoethanolamine + proton + octadecenoate (n-C18:1)  (cytoplasm)
   Genes: Klebsiella_oxytoca_JKo3__.RAST.CDS.178

162. Lysophospholipase L1 (2-acylglycerophosphoglycerol, n-C12:0), EC 3.1.1.5
   1-Acyl-sn-glycero-3-phosphoglycerol (n-C12:0) + Water -> laurate + Glycerophosphoglycerol + proton  (cytoplasm)
   Genes: Klebsiella_oxytoca_JKo3__.RAST.CDS.178

163. Glycerophosphodiester phosphodiesterase (Glycerophosphoglycerol), EC 3.1.4.46
   Glycerophosphoglycerol + Water -> Glycerol 3-phosphate + Glycerol + proton  (cytoplasm)
   Genes: Klebsiella_oxytoca_JKo3__.RAST.CDS.1006 or Klebsiella_oxytoca_JKo3__.RAST.CDS.5424

164. Lysophospholipase L1 (2-acylglycerophosphoglycerol, n-C14:0), EC 3.1.1.5
   1-Acyl-sn-glycero-3-phosphoglycerol (n-C14:0) + Water -> Glycerophosphoglycerol + proton + tetradecanoate (n-C14:0)  (cytoplasm)
   Genes: Klebsiella_oxytoca_JKo3__.RAST.CDS.178

165. Lysophospholipase L1 (2-acylglycerophosphoglycerol, n-C14:1), EC 3.1.1.5
   1-Acyl-sn-glycero-3-phosphoglycerol (n-C14:1) + Water -> Glycerophosphoglycerol + proton + tetradecenoate (n-C14:1)  (cytoplasm)
   Genes: Klebsiella_oxytoca_JKo3__.RAST.CDS.178

166. Lysophospholipase L1 (2-acylglycerophosphoglycerol, n-C16:0), EC 3.1.1.5
   1-Acyl-sn-glycero-3-phosphoglycerol (n-C16:0) + Water -> Glycerophosphoglycerol + proton + Hexadecanoate (n-C16:0)  (cytoplasm)
   Genes: Klebsiella_oxytoca_JKo3__.RAST.CDS.178

167. Lysophospholipase L1 (2-acylglycerophosphoglycerol, n-C16:1), EC 3.1.1.5
   1-Acyl-sn-glycero-3-phosphoglycerol (n-C16:1) + Water -> Glycerophosphoglycerol + proton + Hexadecenoate (n-C16:1)  (cytoplasm)
   Genes: Klebsiella_oxytoca_JKo3__.RAST.CDS.178

168. Lysophospholipase L1 (2-acylglycerophosphoglycerol, n-C18:0), EC 3.1.1.5
   1-Acyl-sn-glycero-3-phosphoglycerol (n-C18:0) + Water -> Glycerophosphoglycerol + proton + octadecanoate (n-C18:0)  (cytoplasm)
   Genes: Klebsiella_oxytoca_JKo3__.RAST.CDS.178

169. Lysophospholipase L1 (2-acylglycerophosphoglycerol, n-C18:1), EC 3.1.1.5
   1-Acyl-sn-glycero-3-phosphoglycerol (n-C18:1) + Water -> Glycerophosphoglycerol + proton + octadecenoate (n-C18:1)  (cytoplasm)
   Genes: Klebsiella_oxytoca_JKo3__.RAST.CDS.178

170. Lysophospholipase L2 (2-acylglycerophosphotidate, n-C12:0), EC 3.1.1.5
   2-dodecanoyl-sn-glycerol 3-phosphate + Water -> laurate + Glycerol 3-phosphate + 2 proton  (cytoplasm)
   Genes: Klebsiella_oxytoca_JKo3__.RAST.CDS.178

171. Lysophospholipase L2 (2-acylglycerophosphotidate, n-C14:0), EC 3.1.1.5
   2-tetradecanoyl-sn-glycerol 3-phosphate + Water -> Glycerol 3-phosphate + 2 proton + tetradecanoate (n-C14:0)  (cytoplasm)
   Genes: Klebsiella_oxytoca_JKo3__.RAST.CDS.178

172. Lysophospholipase L2 (2-acylglycerophosphotidate, n-C14:1), EC 3.1.1.5
   2-tetradec-7-enoyl-sn-glycerol 3-phosphate + Water -> Glycerol 3-phosphate + 2 proton + tetradecenoate (n-C14:1)  (cytoplasm)
   Genes: Klebsiella_oxytoca_JKo3__.RAST.CDS.178

173. Lysophospholipase L2 (2-acylglycerophosphotidate, n-C16:0), EC 3.1.1.5
   2-hexadecanoyl-sn-glycerol 3-phosphate + Water -> Glycerol 3-phosphate + 2 proton + Hexadecanoate (n-C16:0)  (cytoplasm)
   Genes: Klebsiella_oxytoca_JKo3__.RAST.CDS.178

174. Lysophospholipase L2 (2-acylglycerophosphotidate, n-C16:1), EC 3.1.1.5
   2-hexadec-9-enoyl-sn-glycerol 3-phosphate + Water -> Glycerol 3-phosphate + 2 proton + Hexadecenoate (n-C16:1)  (cytoplasm)
   Genes: Klebsiella_oxytoca_JKo3__.RAST.CDS.178

175. Lysophospholipase L2 (2-acylglycerophosphotidate, n-C18:0), EC 3.1.1.5
   2-octadecanoyl-sn-glycerol 3-phosphate + Water -> Glycerol 3-phosphate + 2 proton + octadecanoate (n-C18:0)  (cytoplasm)
   Genes: Klebsiella_oxytoca_JKo3__.RAST.CDS.178

176. Lysophospholipase L2 (2-acylglycerophosphotidate, n-C18:1), EC 3.1.1.5
   2-octadec-11-enoyl-sn-glycerol 3-phosphate + Water -> Glycerol 3-phosphate + 2 proton + octadecenoate (n-C18:1)  (cytoplasm)
   Genes: Klebsiella_oxytoca_JKo3__.RAST.CDS.178

177. Lysophospholipase L2 (2-acylglycerophosphoethanolamine, n-C12:0), EC 3.1.1.5
   2-Acyl-sn-glycero-3-phosphoethanolamine (n-C12:0) + Water -> laurate + sn-Glycero-3-phosphoethanolamine + proton  (cytoplasm)
   Genes: Klebsiella_oxytoca_JKo3__.RAST.CDS.178

178. Lysophospholipase L2 (2-acylglycerophosphoethanolamine, n-C14:0), EC 3.1.1.5
   2-Acyl-sn-glycero-3-phosphoethanolamine (n-C14:0) + Water -> sn-Glycero-3-phosphoethanolamine + proton + tetradecanoate (n-C14:0)  (cytoplasm)
   Genes: Klebsiella_oxytoca_JKo3__.RAST.CDS.178

179. Lysophospholipase L2 (2-acylglycerophosphoethanolamine, n-C14:1), EC 3.1.1.5
   2-Acyl-sn-glycero-3-phosphoethanolamine (n-C14:1) + Water -> sn-Glycero-3-phosphoethanolamine + proton + tetradecenoate (n-C14:1)  (cytoplasm)
   Genes: Klebsiella_oxytoca_JKo3__.RAST.CDS.178

180. Lysophospholipase L2 (2-acylglycerophosphoethanolamine, n-C16:0), EC 3.1.1.5
   2-Acyl-sn-glycero-3-phosphoethanolamine (n-C16:0) + Water -> sn-Glycero-3-phosphoethanolamine + proton + Hexadecanoate (n-C16:0)  (cytoplasm)
   Genes: Klebsiella_oxytoca_JKo3__.RAST.CDS.178

181. Lysophospholipase L2 (2-acylglycerophosphoethanolamine, n-C16:1), EC 3.1.1.5
   2-Acyl-sn-glycero-3-phosphoethanolamine (n-C16:1) + Water -> sn-Glycero-3-phosphoethanolamine + proton + Hexadecenoate (n-C16:1)  (cytoplasm)
   Genes: Klebsiella_oxytoca_JKo3__.RAST.CDS.178

182. Lysophospholipase L2 (2-acylglycerophosphoethanolamine, n-C18:0), EC 3.1.1.5
   2-Acyl-sn-glycero-3-phosphoethanolamine (n-C18:0) + Water -> sn-Glycero-3-phosphoethanolamine + proton + octadecanoate (n-C18:0)  (cytoplasm)
   Genes: Klebsiella_oxytoca_JKo3__.RAST.CDS.178

183. Lysophospholipase L2 (2-acylglycerophosphoethanolamine, n-C18:1), EC 3.1.1.5
   2-Acyl-sn-glycero-3-phosphoethanolamine (n-C18:1) + Water -> sn-Glycero-3-phosphoethanolamine + proton + octadecenoate (n-C18:1)  (cytoplasm)
   Genes: Klebsiella_oxytoca_JKo3__.RAST.CDS.178

184. Lysophospholipase L2 (2-acylglycerophosphoglycerol, n-C12:0), EC 3.1.1.5
   2-Acyl-sn-glycero-3-phosphoglycerol (n-C12:0) + Water -> laurate + Glycerophosphoglycerol + proton  (cytoplasm)
   Genes: Klebsiella_oxytoca_JKo3__.RAST.CDS.178

185. Lysophospholipase L2 (2-acylglycerophosphoglycerol, n-C14:0), EC 3.1.1.5
   2-Acyl-sn-glycero-3-phosphoglycerol (n-C14:0) + Water -> Glycerophosphoglycerol + proton + tetradecanoate (n-C14:0)  (cytoplasm)
   Genes: Klebsiella_oxytoca_JKo3__.RAST.CDS.178

186. Lysophospholipase L2 (2-acylglycerophosphoglycerol, n-C14:1), EC 3.1.1.5
   2-Acyl-sn-glycero-3-phosphoglycerol (n-C14:1) + Water -> Glycerophosphoglycerol + proton + tetradecenoate (n-C14:1)  (cytoplasm)
   Genes: Klebsiella_oxytoca_JKo3__.RAST.CDS.178

187. Lysophospholipase L2 (2-acylglycerophosphoglycerol, n-C16:0), EC 3.1.1.5
   2-Acyl-sn-glycero-3-phosphoglycerol (n-C16:0) + Water -> Glycerophosphoglycerol + proton + Hexadecanoate (n-C16:0)  (cytoplasm)
   Genes: Klebsiella_oxytoca_JKo3__.RAST.CDS.178

188. Lysophospholipase L2 (2-acylglycerophosphoglycerol, n-C16:1), EC 3.1.1.5
   2-Acyl-sn-glycero-3-phosphoglycerol (n-C16:1) + Water -> Glycerophosphoglycerol + proton + Hexadecenoate (n-C16:1)  (cytoplasm)
   Genes: Klebsiella_oxytoca_JKo3__.RAST.CDS.178

189. Lysophospholipase L2 (2-acylglycerophosphoglycerol, n-C18:0), EC 3.1.1.5
   2-Acyl-sn-glycero-3-phosphoglycerol (n-C18:0) + Water -> Glycerophosphoglycerol + proton + octadecanoate (n-C18:0)  (cytoplasm)
   Genes: Klebsiella_oxytoca_JKo3__.RAST.CDS.178

190. Lysophospholipase L2 (2-acylglycerophosphoglycerol, n-C18:1), EC 3.1.1.5
   2-Acyl-sn-glycero-3-phosphoglycerol (n-C18:1) + Water -> Glycerophosphoglycerol + proton + octadecenoate (n-C18:1)  (cytoplasm)
   Genes: Klebsiella_oxytoca_JKo3__.RAST.CDS.178

Subsystem: Glycerophospholipid metabolism